# O-Antigen nucleotide sugar biosynthesis - Leisingera methylohalidivorans
KEGG pathway lmd00541
Organism: Leisingera methylohalidivorans (Prokaryotes > Bacteria > Alphaproteobacteria > Leisingera)
Derived from the reference map by orthology, which does not show that the pathway is active here.
Class: Metabolism > Glycan biosynthesis and metabolism

The O-antigen is a repetitive glycan polymer with a repeat unit of two to six sugar residues, and comprises the outermost and immunogenic domain of the lipopolysaccharide (map00540). Most of the sugar residues are derived from nucleotide sugars and the genes for their biosynthesis seem to be well conserved among Gram-negative bacterial species. They include UDP-sugars synthesized from Glc-1P via UDP-Glc or from GlcNAc-1P via UDP-GlcNAc, GDP-sugars synthesized from Fru-6P via GDP-Man, and dTDP-sugars and CDP-sugars synthesized from Glc-1P via dTDP-Glc and CDP-Glc, respectively. CMP-sugars are also synthesized from UDP-GlcNAc. The O-antigen nucleotide sugar biosynthesis genes often form gene clusters with glycosyltransferase genes and other processing genes such as for translocation and polymerization.

dTDP-L-Rha biosynthesis, Glc-1P => dTDP-L-Rha (module M00793, complete in this genome)
Step 1: D-Glucose 1-phosphate => dTDP-glucose. dTTP + D-Glucose 1-phosphate <=> Diphosphate + dTDP-glucose (R02328, EC 2.7.7.24). Catalysed by glucose-1-phosphate thymidylyltransferase: METH_17835.
Step 2: dTDP-glucose => dTDP-4-oxo-6-deoxy-D-glucose. dTDP-glucose <=> dTDP-4-oxo-6-deoxy-D-glucose + H2O (R06513, EC 4.2.1.46). Catalysed by dTDP-glucose 4,6-dehydratase: METH_17825.
Step 3: dTDP-4-oxo-6-deoxy-D-glucose <=> dTDP-4-dehydro-beta-L-rhamnose (R06514, EC 5.1.3.13). Catalysed by dTDP-4-dehydrorhamnose 3,5-epimerase: METH_17820.
Step 4: dTDP-4-dehydro-beta-L-rhamnose => dTDP-L-rhamnose. dTDP-L-rhamnose + NADP+ <=> dTDP-4-dehydro-beta-L-rhamnose + NADPH + H+ (R02777, EC 1.1.1.133). Catalysed by dTDP-4-dehydrorhamnose reductase: METH_17830.

UDP-GalNAcA biosynthesis, UDP-GlcNAc => UDP-GalNAcA (module M01036, partly present)
Step 1: UDP-N-acetyl-alpha-D-glucosamine => UDP-N-acetyl-2-amino-2-deoxy-D-glucuronate. UDP-N-acetyl-alpha-D-glucosamine + 2 NAD+ + H2O <=> UDP-N-acetyl-2-amino-2-deoxy-D-glucuronate + 2 NADH + 2 H+ (R00421, EC 1.1.1.136). Catalysed by UDP-N-acetyl-D-glucosamine/UDP-N-acetyl-D-galactosamine dehydrogenase: METH_22440.
Step 2: UDP-N-acetyl-2-amino-2-deoxy-D-glucuronate <=> UDP-N-acetyl-D-galactosaminuronic acid. Reaction R08706. No gene is listed for this step.
Step 3: From the substrate of step 1: UDP-N-acetyl-alpha-D-glucosamine => UDP-N-acetyl-D-galactosamine. Reaction R00418. No gene is listed for this step.
Step 4: UDP-N-acetyl-D-galactosamine => UDP-N-acetyl-D-galactosaminuronic acid. UDP-N-acetyl-D-galactosamine + 2 NAD+ + H2O <=> UDP-N-acetyl-D-galactosaminuronic acid + 2 NADH + 2 H+ (R06894, EC 1.1.1.-). Catalysed by UDP-N-acetyl-D-glucosamine/UDP-N-acetyl-D-galactosamine dehydrogenase: METH_22440.

Further reactions
- D-Glucose 1-phosphate <=> UDP-glucose. UTP + D-Glucose 1-phosphate <=> Diphosphate + UDP-glucose (R00289, EC 2.7.7.9). Catalysed by UTP--glucose-1-phosphate uridylyltransferase: METH_19785.
- N-Acetyl-alpha-D-glucosamine 1-phosphate => UDP-N-acetyl-alpha-D-glucosamine. UTP + N-Acetyl-alpha-D-glucosamine 1-phosphate <=> Diphosphate + UDP-N-acetyl-alpha-D-glucosamine (R00416, EC 2.7.7.23). Catalysed by bifunctional UDP-N-acetylglucosamine pyrophosphorylase / glucosamine-1-phosphate N-acetyltransferase: glmU (METH_12230).

Other genes on the map
- METH_19780: UDP-glucose 4-epimerase [K01784; EC 5.1.3.2]

Compounds on the reference map, across all species
UDP-glucose; UDP-N-acetyl-alpha-D-glucosamine; UDP-alpha-D-galactose; D-Fructose 6-phosphate; GDP-mannose; D-Glucose 1-phosphate; CMP-N-acetylneuraminate; UDP-glucuronate; UDP-N-acetyl-D-galactosamine; N-Acetylneuraminate; D-Mannose 6-phosphate; GDP-L-fucose; CDP-glucose; UDP-D-galacturonate; D-Mannose 1-phosphate; N-Acetyl-D-mannosamine; dTDP-4-dehydro-beta-L-rhamnose; dTDP-glucose; UDP-N-acetyl-D-mannosamine; CDP-4-dehydro-6-deoxy-D-glucose; GDP-4-dehydro-6-deoxy-D-mannose; CDP-abequose; UDP-L-iduronate; GDP-6-deoxy-D-talose; GDP-6-deoxy-D-mannose; dTDP-6-deoxy-beta-L-talose; dTDP-L-rhamnose; CDP-3,6-dideoxy-D-glucose; CDP-3,6-dideoxy-D-mannose; UDP-alpha-D-galactofuranose; dTDP-4-amino-4,6-dideoxy-D-glucose; CDP-4-dehydro-3,6-dideoxy-D-glucose; dTDP-4-amino-4,6-dideoxy-D-galactose; N-Acetyl-alpha-D-glucosamine 1-phosphate; UDP-N-acetyl-2-amino-2-deoxy-D-glucuronate; UDP-2-acetamido-4-dehydro-2,6-dideoxyglucose; UDP-2-acetamido-4-amino-2,4,6-trideoxy-alpha-D-glucose; dTDP-4-acetamido-4,6-dideoxy-D-glucose; UDP-N-acetyl-D-mannosaminouronate; dTDP-D-fucose; dTDP-4-oxo-6-deoxy-D-glucose; dTDP-3-oxo-6-deoxy-D-glucose; dTDP-3-amino-3,6-dideoxy-D-glucose; UDP-N-acetyl-D-galactosaminuronic acid; CDP-4-dehydro-3,6-dideoxy-D-glucose epimer; CDP-ascarylose; UDP-2,3-diacetamido-2,3-dideoxy-alpha-D-glucuronate; UDP-2,3-diacetamido-2,3-dideoxy-alpha-D-mannuronate; UDP-2-acetamido-2,6-dideoxy-beta-L-arabino-hexos-4-ulose; dTDP-3-amino-3,6-dideoxy-alpha-D-galactopyranose; dTDP-3-dehydro-6-deoxy-alpha-D-galactopyranose; UDP-4-amino-4,6-dideoxy-N-acetyl-beta-L-altrosamine; UDP-2,4-bis(acetamido)-2,4,6-trideoxy-beta-L-altropyranose; 2,4-Bis(acetamido)-2,4,6-trideoxy-beta-L-altropyranose; Pseudaminic acid; CMP-pseudaminic acid; dTDP-3-acetamido-3,6-dideoxy-alpha-D-galactopyranose; UDP-2-acetamido-3-amino-2,3-dideoxy-alpha-D-glucuronate; UDP-2-acetamido-2-deoxy-alpha-D-ribo-hex-3-uluronate; dTDP-4-acetamido-4,6-dideoxy-alpha-D-galactose; GDP-4-dehydro-3,6-dideoxy-alpha-D-mannose; GDP-beta-L-colitose; GDP-4-amino-4,6-dideoxy-alpha-D-mannose; GDP-4-acetamido-4,6-dideoxy-alpha-D-mannose; dTDP-alpha-D-fucofuranose; UDP-2-acetamido-2,6-dideoxy-beta-L-talose; UDP-2-acetamido-2,6-dideoxy-beta-L-lyxo-4-hexulose; UDP-N-acetyl-beta-L-fucosamine; UDP-2-acetamido-2-deoxy-alpha-D-galacturonamide; UDP-2,3-dideoxy-2-acetamido-3-acetamidino-alpha-D-mannuronic acid; UDP-2-acetamido-4-(D-alanylamino)-2,4,6-trideoxy-alpha-D-glucopyranose; UDP-2-acetamido-4-(D-alanylamino)-2,4,6-trideoxy-alpha-D-mannopyranose; 2-Acetamido-4-(D-alanylamino)-2,4,6-trideoxy-D-mannopyranose; 5-N-Acetyl-7-N-(D-alanyl)-legionaminic acid; CMP-5-N-acetyl-7-N-(D-alanyl)-legionaminic acid; UDP-2,4-diacetamido-2,4,6-trideoxy-beta-L-idose; UDP-2,4-diacetamido-2,4,6-trideoxy-beta-L-gulose; 2,4-Diacetamido-2,4,6-trideoxy-beta-L-gulose; 5,7-Diacetamido-3,5,7,9-tetradeoxy-L-glycero-D-galacto-non-2-ulosonic acid; CMP-5,7-diacetamido-3,5,7,9-tetradeoxy-L-glycero-D-galacto-non-2-ulosonic acid; dTDP-3-acetamido-3,6-dideoxy-alpha-D-glucose; UDP-2-acetamido-2,6-dideoxy-beta-L-mannose; UDP-2-acetamido-2,6-dideoxy-beta-L-glucose; UDP-2-acetamido-2,6-dideoxy-alpha-D-galactose; UDP-2-acetamido-2,6-dideoxy-alpha-D-glucose; UDP-2,6-dideoxy-2-acetamidino-beta-L-galactose; UDP-4-amino-4,6-dideoxy-N-acetyl-beta-L-idosamine; GDP-N-formyl-alpha-D-perosamine; UDP-2-acetamido-4-amino-2,4,6-trideoxy-D-galactose; UDP-2-acetamido-2-deoxy-L-altruronic acid

Modules complete in this genome
- dTDP-L-Rha biosynthesis, Glc-1P => dTDP-L-Rha (M00793)

Related pathways
- Amino sugar and nucleotide sugar metabolism
